Tetrahydrofolate interconversion in Plasmodium reichenowi

Class: One-carbon metabolism. Proteins placed by automatic annotation (unreviewed entries).

Other members. Genes: SHMT (PRCDC_1455400, A0A060RZW4), SHMT (PRCDC_1234800, A0A060S1B4)
